One subsystem of EMBL GEMs Chitinophaga pinensis DSM 2588, a genome-scale metabolic model of Chitinophaga pinensis DSM 2588: 12 reactions and 14 genes.
The model file names no subsystems; reactions are grouped by the subsystem or pathway that their identifiers have in BiGG, VMH, KEGG or MetaCyc, so a group may be only a fragment of its pathway.

1. Aconitase, EC 4.2.1.3
   Citrate ⇌ Isocitrate  (cytosol)
   Genes: WP_012789687.1 or WP_012789743.1

2. Aconitase (half-reaction B, Isocitrate hydro-lyase), EC 4.2.1.3
   Cis-Aconitate + H2O ⇌ Isocitrate  (cytosol)
   Genes: WP_012789743.1

3. Isocitrate dehydrogenase (NADP), EC 1.1.1.42
   Isocitrate + NADP+ ⇌ 2-Oxoglutarate + CO2 + NADPH  (cytosol)
   Genes: WP_012794158.1 or WP_012794159.1

4. 2-Oxogluterate dehydrogenase, EC 2.3.1.61
   2-Oxoglutarate + CoA + NAD+ → CO2 + NADH + Succinyl-CoA  (cytosol)
   Genes: WP_012793700.1 and WP_012794403.1 and WP_012794688.1

5. Succinyl-CoA synthetase (ADP-forming), EC 6.2.1.5
   ATP + CoA + Succinate ⇌ ADP + Phosphate + Succinyl-CoA  (cytosol)
   Genes: WP_012788887.1 and WP_012794169.1

6. 2 oxoglutarate decarboxylase, EC 4.1.1.71
   2-Oxoglutarate + H+ → CO2 + Succinic semialdehyde  (cytosol)
   Genes: WP_012794404.1

7. Aconitase (half-reaction A, Citrate hydro-lyase), EC 4.2.1.3
   Citrate ⇌ Cis-Aconitate + H2O  (cytosol)
   Genes: WP_012789743.1

8. Oxoglutarate dehydrogenase (dihydrolipoamide S-succinyltransferase), EC 2.3.1.61
   CoA + S Succinyldihydrolipoamide → Succinyl-CoA + Dihydrolipoamide  (cytosol)
   Genes: WP_012794403.1

9. Fumarase, EC 4.2.1.2
   Fumarate + H2O ⇌ L-Malate  (cytosol)
   Genes: WP_012787914.1

10. Malate dehydrogenase, EC 1.1.1.37
   L-Malate + NAD+ ⇌ H+ + NADH + Oxaloacetate  (cytosol)
   Genes: WP_012789328.1 or WP_012794439.1

11. Malate dehydrogenase (ubiquinone 8 as acceptor)
   L-Malate + Ubiquinone-8 → Oxaloacetate + Ubiquinol-8  (cytosol)
   Genes: WP_012790045.1

12. Malate dehydrogenase (menaquinone 8 as acceptor)
   L-Malate + Menaquinone 8 → Menaquinol 8 + Oxaloacetate  (cytosol)
   Genes: WP_012790045.1

Genes: WP_012789687.1, WP_012789743.1, WP_012794403.1, WP_012793700.1, WP_012794688.1, WP_012787914.1, WP_012794158.1, WP_012794159.1, WP_012789328.1, WP_012794439.1, WP_012790045.1, WP_012794404.1, WP_012788887.1, WP_012794169.1

Subsystem: Citric Acid Cycle